A KEGG organism pathway
Organism: Zymomonas mobilis subsp. mobilis CP4 = NRRL B-14023 (Prokaryotes > Bacteria > Alphaproteobacteria > Zymomonas)
Derived from the reference map by orthology, which does not show that the pathway is active here.

Reaction sequence 1:
Step 1: L-Serine <=> O-Acetyl-L-serine. L-Serine + Acetyl-CoA <=> O-Acetyl-L-serine + CoA (R00586, EC 2.3.1.30). Catalysed by serine O-acetyltransferase: cysE (A265_01432).
Step 2: O-Acetyl-L-serine + Hydrogen sulfide => L-Cysteine. O-Acetyl-L-serine + Hydrogen sulfide <=> L-Cysteine + Acetate (R00897, EC 2.5.1.47). Catalysed by cysteine synthase: A265_00481.

Reaction sequence 2 (genes listed for only part of it):
Step 1: L-Aspartate => 4-Phospho-L-aspartate. ATP + L-Aspartate <=> ADP + 4-Phospho-L-aspartate (R00480, EC 2.7.2.4). Catalysed by aspartate kinase: lysC (A265_01507).
Step 2: 4-Phospho-L-aspartate => L-Aspartate 4-semialdehyde. L-Aspartate 4-semialdehyde + Orthophosphate + NADP+ <=> 4-Phospho-L-aspartate + NADPH + H+ (R02291, EC 1.2.1.11). Catalysed by aspartate-semialdehyde dehydrogenase: asd2 (A265_01720).
Step 3: L-Aspartate 4-semialdehyde <=> L-Homoserine. L-Homoserine + NAD+ <=> L-Aspartate 4-semialdehyde + NADH + H+ (R01773, EC 1.1.1.3). Catalysed by homoserine dehydrogenase: hom (A265_00790). Alternatively: L-Homoserine + NADP+ <=> L-Aspartate 4-semialdehyde + NADPH + H+ (R01775, EC 1.1.1.3). Catalysed by homoserine dehydrogenase: hom.
Step 4: L-Homoserine <=> O-Succinyl-L-homoserine. Succinyl-CoA + L-Homoserine <=> CoA + O-Succinyl-L-homoserine (R01777, EC 2.3.1.46). Catalysed by homoserine O-acetyltransferase/O-succinyltransferase: metX (A265_01016).
Step 5: O-Succinyl-L-homoserine => L-Cystathionine. Reaction R03260. No gene is listed for this step.
Step 6: From the product of step 3: L-Homoserine => O-Phospho-L-homoserine. Reaction R01771. No gene is listed for this step.
Step 7: O-Phospho-L-homoserine => L-Cystathionine. Reaction R13363. No gene is listed for this step.
Step 8: L-Cystathionine => L-Homocysteine. L-Cystathionine + H2O <=> L-Homocysteine + Ammonia + Pyruvate (R01286, EC 4.4.1.13). Catalysed by cysteine-S-conjugate beta-lyase: metC (A265_00928).
Step 9: L-Homocysteine => L-Methionine. 5-Methyltetrahydrofolate + L-Homocysteine <=> Tetrahydrofolate + L-Methionine (R00946, EC 2.1.1.13). Catalysed by 5-methyltetrahydrofolate--homocysteine methyltransferase: A265_01421, metH (A265_01422). Alternatively: 5-Methyltetrahydropteroyltri-L-glutamate + L-Homocysteine <=> Tetrahydropteroyltri-L-glutamate + L-Methionine (R04405, EC 2.1.1.14). Catalysed by 5-methyltetrahydropteroyltriglutamate--homocysteine methyltransferase: metE (A265_00317).

Reaction sequence 3 (genes listed for only part of it):
Step 1: L-Methionine => S-Adenosyl-L-methionine. Orthophosphate + Diphosphate + S-Adenosyl-L-methionine <=> ATP + L-Methionine + H2O (R00177, EC 2.5.1.6). Catalysed by S-adenosylmethionine synthetase: metK (A265_00972).
Step 2: S-Adenosyl-L-methionine => S-Adenosyl-L-homocysteine. Reaction R04858. No gene is listed for this step.
Step 3: S-Adenosyl-L-homocysteine => L-Homocysteine. S-Adenosyl-L-homocysteine + H2O <=> Adenosine + L-Homocysteine (R00192, EC 3.13.2.1). Catalysed by adenosylhomocysteinase: ahcY (A265_01056).
Step 4: L-Serine + L-Homocysteine => L-Cystathionine. Reaction R01290. No gene is listed for this step.

Further reactions:
5'-Methylthioadenosine => 5-Methylthio-D-ribose. 5'-Methylthioadenosine + H2O <=> Adenine + 5-Methylthio-D-ribose (R01401, EC 3.2.2.9). Catalysed by adenosylhomocysteine nucleosidase: A265_00433.
5'-Methylthioadenosine => S-Methyl-5-thio-D-ribose 1-phosphate. 5'-Methylthioadenosine + Orthophosphate <=> Adenine + S-Methyl-5-thio-D-ribose 1-phosphate (R01402, EC 2.4.2.28). Catalysed by purine-nucleoside/S-methyl-5'-thioadenosine phosphorylase / adenosine deaminase: yfiH (A265_01439).
4-Methylthio-2-oxobutanoic acid => L-Methionine. 4-Methylthio-2-oxobutanoic acid + L-Glutamate <=> L-Methionine + 2-Oxoglutarate (R07396, EC 2.6.1.57). Catalysed by aromatic-amino-acid transaminase: tyrB (A265_00374).
S-Adenosyl-L-homocysteine => S-Ribosyl-L-homocysteine. S-Adenosyl-L-homocysteine + H2O <=> S-Ribosyl-L-homocysteine + Adenine (R00194, EC 3.2.2.9). Catalysed by adenosylhomocysteine nucleosidase: A265_00433.
L-Homoserine => O-Acetyl-L-homoserine. Acetyl-CoA + L-Homoserine <=> CoA + O-Acetyl-L-homoserine (R01776, EC 2.3.1.31). Catalysed by homoserine O-acetyltransferase/O-succinyltransferase: metX.
2-Oxobutanoate <=> (S)-2-Aminobutanoate. (S)-2-Aminobutanoate + 2-Oxoglutarate <=> 2-Oxobutanoate + L-Glutamate (R10991, EC 2.6.1.42). Catalysed by branched-chain amino acid aminotransferase: ilvE (A265_00398), pabC (A265_01115).
(S)-2-Aminobutanoate => gamma-L-Glutamyl-L-2-aminobutyrate. ATP + L-Glutamate + (S)-2-Aminobutanoate <=> ADP + Orthophosphate + gamma-L-Glutamyl-L-2-aminobutyrate (R10993, EC 6.3.2.2). Catalysed by glutamate---cysteine ligase: gshA (A265_01600).
gamma-L-Glutamyl-L-2-aminobutyrate => Ophthalmate. ATP + gamma-L-Glutamyl-L-2-aminobutyrate + Glycine <=> ADP + Orthophosphate + Ophthalmate (R10994, EC 6.3.2.3). Catalysed by glutathione synthase: gshB (A265_01257).
O-Succinyl-L-homoserine => L-Homocysteine. O-Succinyl-L-homoserine + Hydrogen sulfide <=> L-Homocysteine + Succinate (R01288, EC 2.5.1.-). Catalysed by O-succinylhomoserine sulfhydrylase: metZ (A265_00609).
L-Cysteine <=> Pyruvate. L-Cysteine + H2O <=> Hydrogen sulfide + Pyruvate + Ammonia (R00782, EC 4.4.1.13). Catalysed by cysteine-S-conjugate beta-lyase: metC.
3-Sulfino-L-alanine <=> L-Alanine + Sulfur dioxide (R00863, EC 4.1.1.12). Catalysed by aspartate 4-decarboxylase: A265_01479.
3-Sulfino-L-alanine => 3-Sulfinylpyruvate. 3-Sulfino-L-alanine + 2-Oxoglutarate <=> 3-Sulfinylpyruvate + L-Glutamate (R02619, EC 2.6.1.1). Catalysed by aspartate aminotransferase: A265_00919.
L-Cysteine <=> Mercaptopyruvate. L-Cysteine + 2-Oxoglutarate <=> Mercaptopyruvate + Glutamate (R00896, EC 2.6.1.1). Catalysed by aspartate aminotransferase: A265_00919.
L-Cysteate <=> 3-Sulfopyruvate. L-Cysteate + 2-Oxoglutarate <=> 3-Sulfopyruvate + L-Glutamate (R02433, EC 2.6.1.1). Catalysed by aspartate aminotransferase: A265_00919.
L-Cysteate => HSO3- + Pyruvate. L-Cysteate + H2O <=> Pyruvate + HSO3- + Ammonia (R07634, EC 4.4.1.25). Catalysed by L-cysteate sulfo-lyase: dcyD (A265_01765).
L-Cystine => Thiocysteine. L-Cystine + H2O <=> Pyruvate + Ammonia + Thiocysteine (R02408, EC 4.4.1.13). Catalysed by cysteine-S-conjugate beta-lyase: metC.
L-Serine => Dehydroalanine. L-Serine <=> Dehydroalanine + H2O (R00590, EC 4.3.1.17). Catalysed by L-serine dehydratase: sdaB (A265_01049).
O-Phospho-L-serine <=> 3-Phosphonooxypyruvate. O-Phospho-L-serine + 2-Oxoglutarate <=> 3-Phosphonooxypyruvate + L-Glutamate (R04173, EC 2.6.1.52). Catalysed by phosphoserine aminotransferase: serC (A265_01477).
3-Phosphonooxypyruvate <=> 3-Phospho-D-glycerate. 3-Phospho-D-glycerate + NAD+ <=> 3-Phosphonooxypyruvate + NADH + H+ (R01513, EC 1.1.1.95). Catalysed by D-3-phosphoglycerate dehydrogenase / 2-oxoglutarate reductase: serA (A265_01476).
O-Phospho-L-serine => L-Cysteine. O-Phospho-L-serine + Hydrogen sulfide <=> L-Cysteine + Orthophosphate (R07274, EC 2.5.1.47). Catalysed by cysteine synthase: A265_00481.
L-Methionine S-oxide => L-Methionine. L-Methionine + Thioredoxin disulfide + H2O <=> L-Methionine S-oxide + Thioredoxin (R02025, EC 1.8.4.14). Catalysed by L-methionine (R)-S-oxide reductase: msrC (A265_00766).
D-Cysteate + H2O <=> Pyruvate + HSO3- + Ammonia (R13759). Catalysed by L-cysteate sulfo-lyase: dcyD.

Other genes on the map:
A265_00544: cysteine synthase

This pathway is Cysteine and methionine metabolism - Zymomonas mobilis subsp. mobilis CP4 = NRRL B-14023.
KEGG pathway zmc00270
Class: Metabolism > Amino acid metabolism

Cysteine and methionine are sulfur-containing amino acids. Cysteine is synthesized from serine through different pathways in different organism groups. In bacteria and plants, cysteine is converted from serine (via acetylserine) by transfer of hydrogen sulfide. In animals, methionine-derived homocysteine is used as sulfur source and its condensation product with serine (cystathionine) is converted to cysteine. Cysteine is metabolized to pyruvate in multiple routes. Methionine is an essential amino acid, which animals cannot synthesize. In bacteria and plants, methionine is synthesized from aspartate. S-Adenosylmethionine (SAM), synthesized from methionine and ATP, is a methyl group donor in many important transfer reactions including DNA methylation for regulation of gene expression. SAM may also be used to regenerate methionine in the methionine salvage pathway.

Modules complete in this genome:
Cysteine biosynthesis, serine => cysteine (M00021)
